L-lysine degradation via saccharopine pathway in Photobacterium aquae

Class: Amino-acid degradation. Proteins placed by automatic annotation (unreviewed entries).

Sub-pathway: glutaryl-CoA from L-lysine
Step 6 of 6: dihydrolipoyllysine-residue succinyltransferase (EC 2.3.1.61). Genes: ABT56_02970 (A0A0J1HBZ7)
  N(6)-[(R)-dihydrolipoyl]-L-lysyl-[protein] + succinyl-CoA = N(6)-[(R)-S(8)-succinyldihydrolipoyl]-L-lysyl-[protein] + CoA [RHEA:15213]
